Pathway: Thiamine metabolism - Burkholderia oklahomensis EO147
KEGG pathway bok00730
Organism: Burkholderia oklahomensis EO147 (Prokaryotes > Bacteria > Betaproteobacteria > Burkholderia)
The steps and any description are KEGG's general ones. This genome's genes are matched to them by orthology.
Class: Metabolism > Metabolism of cofactors and vitamins

Thiamine salvage pathway, HMP/HET => TMP (module M00899, complete in this genome):
(1) 5-(2-Hydroxyethyl)-4-methylthiazole => 4-Methyl-5-(2-phosphooxyethyl)thiazole. ATP + 5-(2-Hydroxyethyl)-4-methylthiazole <=> ADP + 4-Methyl-5-(2-phosphooxyethyl)thiazole (R04448, EC 2.7.1.50). Catalysed by hydroxyethylthiazole kinase: DM82_5307.
(2) New starting compound: 4-Amino-5-hydroxymethyl-2-methylpyrimidine => 4-Amino-2-methyl-5-(phosphooxymethyl)pyrimidine. ATP + 4-Amino-5-hydroxymethyl-2-methylpyrimidine <=> ADP + 4-Amino-2-methyl-5-(phosphooxymethyl)pyrimidine (R03471, EC 2.7.1.49). Catalysed by hydroxymethylpyrimidine/phosphomethylpyrimidine kinase: thiD (DM82_5266), DM82_2358, thiD (DM82_1765).
(3) 4-Amino-2-methyl-5-(phosphooxymethyl)pyrimidine => 4-Amino-5-hydroxymethyl-2-methylpyrimidine diphosphate. ATP + 4-Amino-2-methyl-5-(phosphooxymethyl)pyrimidine <=> ADP + 4-Amino-5-hydroxymethyl-2-methylpyrimidine diphosphate (R04509, EC 2.7.4.7). Catalysed by hydroxymethylpyrimidine/phosphomethylpyrimidine kinase: thiD, DM82_2358.
(4) 4-Amino-5-hydroxymethyl-2-methylpyrimidine diphosphate + 4-Methyl-5-(2-phosphooxyethyl)thiazole => Thiamin monophosphate. 4-Amino-5-hydroxymethyl-2-methylpyrimidine diphosphate + 4-Methyl-5-(2-phosphooxyethyl)thiazole <=> Diphosphate + Thiamin monophosphate (R03223, EC 2.5.1.3). Catalysed by thiamine-phosphate pyrophosphorylase: thiE (DM82_2850), DM82_6068.

Thiamine biosynthesis, prokaryotes, AIR (+ DXP/glycine) => TMP/TPP (module M00895, partly present):
(1) Sulfur-carrier protein => Adenylyl-[sulfur-carrier protein]. Reaction R07459. No gene is listed for this step.
(2) Adenylyl-[sulfur-carrier protein] => Thiocarboxy-[sulfur-carrier protein]. Reaction R07461. No gene is listed for this step.
(3) New starting compound: Glycine => Iminoglycine. Glycine + Oxygen <=> Iminoglycine + Hydrogen peroxide (R07463, EC 1.4.3.19). Catalysed by glycine oxidase: DM82_2853.
(4) 1-Deoxy-D-xylulose 5-phosphate + Iminoglycine + Thiocarboxy-[sulfur-carrier protein] => 2-[(2R,5Z)-2-Carboxy-4-methylthiazol-5(2H)-ylidene]ethyl phosphate. 1-Deoxy-D-xylulose 5-phosphate + Iminoglycine + Thiocarboxy-[sulfur-carrier protein] <=> 2-[(2R,5Z)-2-Carboxy-4-methylthiazol-5(2H)-ylidene]ethyl phosphate + Sulfur-carrier protein + 2 H2O (R10247, EC 2.8.1.10). Catalysed by thiazole synthase: DM82_2851.
(5) 2-[(2R,5Z)-2-Carboxy-4-methylthiazol-5(2H)-ylidene]ethyl phosphate => 2-(2-Carboxy-4-methylthiazol-5-yl)ethyl phosphate. Reaction R09977. No gene is listed for this step.
(6) New starting compound: Aminoimidazole ribotide => 4-Amino-2-methyl-5-(phosphooxymethyl)pyrimidine. Aminoimidazole ribotide + S-Adenosyl-L-methionine <=> 4-Amino-2-methyl-5-(phosphooxymethyl)pyrimidine + 5'-Deoxyadenosine + L-Methionine + Formate + CO (R03472, EC 4.1.99.17). Catalysed by phosphomethylpyrimidine synthase: thiC (DM82_712).
(7) 4-Amino-2-methyl-5-(phosphooxymethyl)pyrimidine => 4-Amino-5-hydroxymethyl-2-methylpyrimidine diphosphate. Reaction R04509 (thiD, DM82_2358), as in step 3 of module M00899.
(8) 4-Amino-5-hydroxymethyl-2-methylpyrimidine diphosphate + 2-(2-Carboxy-4-methylthiazol-5-yl)ethyl phosphate => Thiamin monophosphate. 4-Amino-5-hydroxymethyl-2-methylpyrimidine diphosphate + 2-(2-Carboxy-4-methylthiazol-5-yl)ethyl phosphate <=> Thiamin monophosphate + Diphosphate + CO2 (R10712, EC 2.5.1.3). Catalysed by thiamine-phosphate pyrophosphorylase: thiE, DM82_6068.
(9) Thiamin monophosphate => Thiamin diphosphate. ATP + Thiamin monophosphate <=> ADP + Thiamin diphosphate (R00617, EC 2.7.4.16). Catalysed by thiamine-monophosphate kinase: thiL (DM82_2622).

Further reactions:
Thiamin monophosphate => Thiamine. Thiamin monophosphate + H2O <=> Thiamine + Orthophosphate (R02135, EC 3.1.3.1, 3.1.3.100). Catalysed by alkaline phosphatase: DM82_3575, DM82_3576; ribosome biogenesis GTPase / thiamine phosphate phosphatase: rsgA (DM82_2109).
Thiamin diphosphate => Thiamin monophosphate. Thiamin diphosphate + H2O <=> Thiamin monophosphate + Orthophosphate (R00615, EC 3.6.1.-). Catalysed by ribosome biogenesis GTPase / thiamine phosphate phosphatase: rsgA.
Thiamin diphosphate => Thiamin triphosphate. Thiamin diphosphate + ADP <=> Thiamin triphosphate + AMP (R11319, EC 2.7.4.3). Catalysed by adenylate kinase: adk (DM82_264).
Thiamine => 5-(2-Hydroxyethyl)-4-methylthiazole. Thiamine + Pyridine <=> Heteropyrithiamine + 5-(2-Hydroxyethyl)-4-methylthiazole (R02863, EC 2.5.1.2). Catalysed by thiamine pyridinylase: DM82_5265.
D-Glyceraldehyde 3-phosphate + Pyruvate => 1-Deoxy-D-xylulose 5-phosphate. Pyruvate + D-Glyceraldehyde 3-phosphate <=> 1-Deoxy-D-xylulose 5-phosphate + CO2 (R05636, EC 2.2.1.7). Catalysed by 1-deoxy-D-xylulose-5-phosphate synthase: dxs (DM82_6037).
[Enzyme]-cysteine + L-Cysteine => [Enzyme]-S-sulfanylcysteine. [Enzyme]-cysteine + L-Cysteine <=> [Enzyme]-S-sulfanylcysteine + L-Alanine (R07460, EC 2.8.1.7). Catalysed by cysteine desulfurase: iscS (DM82_1893).

Modules complete in this genome:
Thiamine salvage pathway, HMP/HET => TMP (M00899)
